Organism: Theobroma cacao
Source: PlantRegMap
Method: promoter scan with the factor's binding motif, no further support

Genes with the motif in their promoter (294):
Thecc1EG000004 Thecc1EG000039 Thecc1EG000516 Thecc1EG000542 Thecc1EG000635 Thecc1EG000907 Thecc1EG000991 Thecc1EG001114 Thecc1EG001215 Thecc1EG001243 Thecc1EG001387 Thecc1EG001441 Thecc1EG001793 Thecc1EG002183 Thecc1EG002215 Thecc1EG002255 Thecc1EG002776 Thecc1EG002811 Thecc1EG003239 Thecc1EG004170 Thecc1EG004246 Thecc1EG004401 Thecc1EG004549 Thecc1EG005037 Thecc1EG005077
Thecc1EG005148 Thecc1EG005314 Thecc1EG005881 Thecc1EG005918 Thecc1EG005955 Thecc1EG005991 Thecc1EG006098 Thecc1EG006354 Thecc1EG006364 Thecc1EG006616 Thecc1EG006798 Thecc1EG007560 Thecc1EG007765 Thecc1EG007806 Thecc1EG007931 Thecc1EG008018 Thecc1EG008108 Thecc1EG008169 Thecc1EG008465 Thecc1EG009905 Thecc1EG010014 Thecc1EG010030 Thecc1EG010179 Thecc1EG010311 Thecc1EG010387
Thecc1EG010765 Thecc1EG010920 Thecc1EG011300 Thecc1EG011383 Thecc1EG011437 Thecc1EG011464 Thecc1EG011467 Thecc1EG011538 Thecc1EG012044 Thecc1EG012079 Thecc1EG012097 Thecc1EG012152 Thecc1EG012171 Thecc1EG012315 Thecc1EG012520 Thecc1EG012571 Thecc1EG012703 Thecc1EG013011 Thecc1EG013043 Thecc1EG013244 Thecc1EG014064 Thecc1EG014141 Thecc1EG014162 Thecc1EG014545 Thecc1EG014779
Thecc1EG014832 Thecc1EG014836 Thecc1EG014945 Thecc1EG015037 Thecc1EG015119 Thecc1EG015140 Thecc1EG015199 Thecc1EG015328 Thecc1EG015629 Thecc1EG015632 Thecc1EG015638 Thecc1EG015690 Thecc1EG015758 Thecc1EG016221 Thecc1EG016327 Thecc1EG016452 Thecc1EG016495 Thecc1EG016555 Thecc1EG016600 Thecc1EG016640 Thecc1EG016855 Thecc1EG016870 Thecc1EG016871 Thecc1EG016901 Thecc1EG017008
Thecc1EG017092 Thecc1EG017271 Thecc1EG017498 Thecc1EG017499 Thecc1EG018184 Thecc1EG018337 Thecc1EG018390 Thecc1EG018491 Thecc1EG018714 Thecc1EG018886 Thecc1EG019165 Thecc1EG019771 Thecc1EG019887 Thecc1EG020050 Thecc1EG020130 Thecc1EG020265 Thecc1EG020379 Thecc1EG020532 Thecc1EG020541 Thecc1EG020586 Thecc1EG020819 Thecc1EG020853 Thecc1EG020897 Thecc1EG020994 Thecc1EG021057
Thecc1EG021123 Thecc1EG021155 Thecc1EG021252 Thecc1EG021388 Thecc1EG021391 Thecc1EG021400 Thecc1EG021414 Thecc1EG021415 Thecc1EG021698 Thecc1EG021699 Thecc1EG021705 Thecc1EG021708 Thecc1EG021715 Thecc1EG021725 Thecc1EG021740 Thecc1EG021813 Thecc1EG021823 Thecc1EG021824 Thecc1EG021927 Thecc1EG021933 Thecc1EG021980 Thecc1EG021998 Thecc1EG022153 Thecc1EG022215 Thecc1EG022279
Thecc1EG022475 Thecc1EG022621 Thecc1EG022716 Thecc1EG022798 Thecc1EG023307 Thecc1EG023801 Thecc1EG023866 Thecc1EG024253 Thecc1EG024533 Thecc1EG024785 Thecc1EG024831 Thecc1EG024929 Thecc1EG024930 Thecc1EG025115 Thecc1EG025169 Thecc1EG025230 Thecc1EG025437 Thecc1EG025518 Thecc1EG025569 Thecc1EG025570 Thecc1EG025689 Thecc1EG025701 Thecc1EG025841 Thecc1EG025902 Thecc1EG025957
Thecc1EG026068 Thecc1EG026201 Thecc1EG026803 Thecc1EG027046 Thecc1EG027107 Thecc1EG027307 Thecc1EG027407 Thecc1EG027487 Thecc1EG027617 Thecc1EG027815 Thecc1EG027858 Thecc1EG028319 Thecc1EG028442 Thecc1EG028965 Thecc1EG029293 Thecc1EG029407 Thecc1EG029555 Thecc1EG029885 Thecc1EG029917 Thecc1EG030299 Thecc1EG030445 Thecc1EG030647 Thecc1EG030701 Thecc1EG030703 Thecc1EG030704
Thecc1EG030710 Thecc1EG030754 Thecc1EG030881 Thecc1EG030882 Thecc1EG030888 Thecc1EG030940 Thecc1EG031180 Thecc1EG031181 Thecc1EG031190 Thecc1EG031281 Thecc1EG031454 Thecc1EG031473 Thecc1EG031540 Thecc1EG031557 Thecc1EG031576 Thecc1EG031629 Thecc1EG031643 Thecc1EG031646 Thecc1EG032041 Thecc1EG032108 Thecc1EG032358 Thecc1EG032404 Thecc1EG032476 Thecc1EG032477 Thecc1EG033022
Thecc1EG033466 Thecc1EG033819 Thecc1EG033936 Thecc1EG034082 Thecc1EG034213 Thecc1EG034284 Thecc1EG034445 Thecc1EG034487 Thecc1EG034819 Thecc1EG035029 Thecc1EG035381 Thecc1EG035722 Thecc1EG035896 Thecc1EG035992 Thecc1EG036326 Thecc1EG036867 Thecc1EG036979 Thecc1EG037154 Thecc1EG037155 Thecc1EG037170 Thecc1EG037214 Thecc1EG037235 Thecc1EG037496 Thecc1EG037497 Thecc1EG037657
Thecc1EG037661 Thecc1EG037798 Thecc1EG037853 Thecc1EG037884 Thecc1EG037920 Thecc1EG038324 Thecc1EG038387 Thecc1EG038814 Thecc1EG039096 Thecc1EG039609 Thecc1EG039756 Thecc1EG040203 Thecc1EG040319 Thecc1EG040853 Thecc1EG040854 Thecc1EG041077 Thecc1EG041137 Thecc1EG041280 Thecc1EG041358 Thecc1EG041543 Thecc1EG041807 Thecc1EG042086 Thecc1EG042129 Thecc1EG042255 Thecc1EG042565
Thecc1EG042653 Thecc1EG043026 Thecc1EG043101 Thecc1EG043102 Thecc1EG043259 Thecc1EG043459 Thecc1EG043525 Thecc1EG043682 Thecc1EG043841 Thecc1EG044196 Thecc1EG044283 Thecc1EG044771 Thecc1EG044781 Thecc1EG045349 Thecc1EG045893 Thecc1EG046155 Thecc1EG046396 Thecc1EG046841 Thecc1EG046873

Regulon: Thecc1EG044944 targets
